One subsystem of Gut microbiome atlas model msp_1245, a genome-scale metabolic model of Parvimonas sp. KA00067 (metagenomic species pangenome msp_1245): 10 reactions.
The model file names no subsystems; reactions are grouped by the subsystem or pathway that their identifiers have in BiGG, VMH, KEGG or MetaCyc, so a group may be only a fragment of its pathway.

reaction | equation | compartment | EC | gene rule | PMID
L-Glutamate:NAD+ oxidoreductase (deaminating) | NADH + NH3 + 2-Oxoglutarate + H+ -> H2O + NAD + L-Glutamate | cytosol | 1.4.1.2, 1.4.1.3, 1.4.1.4 | - | -
L-Glutamate:ammonia ligase (ADP-forming) | ATP + NH3 + L-Glutamate -> ADP + Phosphate + L-Glutamine + H+ | cytosol | 6.3.1.2 | - | -
L-aspartate:L-glutamine amido-ligase (AMP-forming) | H2O + ATP + L-Aspartate + L-Glutamine -> PPi + AMP + L-Glutamate + L-Asparagine | cytosol | 6.3.5.4 | - | -
L-Glutamate 1-carboxy-lyase | L-Glutamate + H+ -> CO2 + GABA | cytosol | 4.1.1.15, 4.1.1.19 | - | -
L-Aspartate:2-oxoglutarate aminotransferase | 2-Oxoglutarate + L-Aspartate <-> L-Glutamate + Oxaloacetate | cytosol | 2.6.1.1 | - | -
L-Glutamine:D-fructose-6-phosphate aminotransferase (hexose | L-Glutamine + D-fructose-6-phosphate -> L-Glutamate + D-Glucosamine phosphate | cytosol | 2.6.1.16 | - | -
L-Aspartate ammonia-lyase | L-Aspartate -> NH3 + Fumarate | cytosol | 3.5.1.38, 4.3.1.1 | - | -
L-Aspartate racemase | L-Aspartate <-> D-Aspartate | cytosol | 5.1.1.13 | - | -
L-Citrulline:L-aspartate ligase (AMP-forming) | ATP + L-Aspartate + Citrulline <-> PPi + AMP + L-Argininosuccinate | cytosol | 6.3.4.5 | - | -
N-(L-Argininosuccinate) arginie-lyase | L-Argininosuccinate -> L-Arginine + Fumarate | cytosol | 4.3.2.1 | - | -

Subsystem: Alanine, aspartate and glutamate metabolism